TF network involved in salinity response

Organism: Oryza sativa Indica Group
Source: Plant Reactome R-OSI-9766881

Inferred computationally, by protein orthology, from the curated rice pathway; names of forms and residue numbers follow that pathway's proteins.

Parent pathway: Response to salinity

Steps (the source gives no order; links and order are inferred where one step's product is used by another):

Step 1. Expression of OsNAC2
Outputs: BGIOSGA016546
Compartment: nucleoplasm
Next: step 2

Step 2. Expression of OsWRKY21
Outputs: BGIOSGA004705
Compartment: nucleoplasm
Inhibited by: BGIOSGA016546

Step 3. Expression of OsNAC3 in response to drought and salinity
Outputs: OsNAC3 (BGIOSGA025410)
Compartment: nucleoplasm
Activators (+): ABA
Where:
  ABA = (+)-abscisate
Next: step 4

Step 4. Expression of OsOFP14
Outputs: BGIOSGA017968
Compartment: nucleoplasm
Activators (+): OsNAC3 (BGIOSGA025410)

Step 5. Expression of OsSAPK1
Outputs: SAPK1 (BGIOSGA010605)
Compartment: nucleoplasm

Step 6. Expression of DREB1A
Outputs: DREB1A
Compartment: nucleoplasm

Step 7. Expression of OsWRKY17
Outputs: BGIOSGA005267
Compartment: nucleoplasm

Step 8. Expression of OsDREB2A
Outputs: DREB2A (BGIOSGA002846)
Compartment: nucleoplasm

Step 9. Expression of MPK5
Outputs: MPK5 (BGIOSGA010959)
Compartment: nucleoplasm

Step 10. Expression of MPK8
Outputs: MPK8 (BGIOSGA004162)
Compartment: nucleoplasm

Step 11. Expression of MPK15
Outputs: MPK15 (BGIOSGA035109)
Compartment: nucleoplasm

Step 12. Expression of ZFP179
Outputs: BGIOSGA004768
Compartment: nucleoplasm

Step 13. Expression of ZFP182
Outputs: BGIOSGA013831
Compartment: nucleoplasm

Step 14. Expression of RH2
Outputs: RH2 (BGIOSGA003617)
Compartment: nucleoplasm

Step 15. Expression of OsERF096
Outputs: BGIOSGA033447
Compartment: nucleoplasm

Step 16. Expression of OsERF101 (OsRAP2.6)
Outputs: BGIOSGA016313
Compartment: nucleoplasm
Activators (+): BGIOSGA011328

Step 17. Expression of SNAC2 (OsNAC6)
Outputs: SNAC2 (OsNAC6) (BGIOSGA000374)
Compartment: nucleoplasm
Activators (+): sodium chloride

Step 18. Transcription of OsAP37 in response to salt stress
Outputs: BGIOSGA016499
Compartment: extracellular region

Step 19. Expression of OsAB15
Outputs: ABI5 (BGIOSGA004837)
Compartment: nucleoplasm

Step 20. Expression of OsWRKY13
Outputs: BGIOSGA000826
Compartment: nucleoplasm

Step 21. Expression of ACA7
Outputs: ACA7 (BGIOSGA020105)
Compartment: plasma membrane

Step 22. Transcription of OsNAC1/OMTN1 in response to salinity
Outputs: BGIOSGA008492
Compartment: nucleoplasm

Step 23. Transcription of OsNAC10 in response to salinity
Outputs: BGIOSGA034713
Compartment: nucleoplasm

Step 24. Transcription of ONAC131 in response to salinity
Outputs: BGIOSGA036920
Compartment: nucleoplasm
Activators (+): BGIOSGA028650

Step 25. Expression of NAC39 in response to drought and salinity
Outputs: BGIOSGA010816
Compartment: nucleoplasm
Activators (+): SNAC1-TF (BGIOSGA013814)

Members (28): BGIOSGA000374, BGIOSGA000826, BGIOSGA002846, BGIOSGA003617, BGIOSGA004162, BGIOSGA004705, BGIOSGA004768, BGIOSGA004837, BGIOSGA005267, BGIOSGA008492, BGIOSGA010605, BGIOSGA010816, BGIOSGA010959, BGIOSGA011328, BGIOSGA013814, BGIOSGA013831, BGIOSGA016313, BGIOSGA016499, BGIOSGA016546, BGIOSGA017968, BGIOSGA020105, BGIOSGA025410, BGIOSGA028650, BGIOSGA033447, BGIOSGA034713, BGIOSGA035109, BGIOSGA036920, DREB1A